Urea cycle in Stomoxys calcitrans

Class: Nitrogen metabolism. Proteins placed by automatic annotation (unreviewed entries).

Sub-pathway: (N(omega)-L-arginino)succinate from L-aspartate and L-citrulline
Step 1 of 1: argininosuccinate synthase (EC 6.3.4.5). Genes: 106081504 (A0A1I8PQ65)
  L-citrulline + L-aspartate + ATP = 2-(N(omega)-L-arginino)succinate + AMP + diphosphate + H(+) [RHEA:10932]

Sub-pathway: L-ornithine and urea from L-arginine
Step 1 of 1: arginase (EC 3.5.3.1). Genes: 106085008 (A0A1I8PF77)
  L-arginine + H2O = urea + L-ornithine [RHEA:20569]
